Coenzyme A biosynthesis in Pseudoalteromonas piratica

Class: Cofactor biosynthesis. Proteins placed by automatic annotation (unreviewed entries).

Sub-pathway: CoA from (R)-pantothenate
Step 1 of 5: pantothenate kinase (EC 2.7.1.33). Genes: coaX (OM33_03805, A0A0A7ECQ8)
  (R)-pantothenate + ATP = (R)-4'-phosphopantothenate + ADP + H(+) [RHEA:16373]
Step 3 of 5: phosphopantothenoylcysteine decarboxylase (EC 4.1.1.36); phosphopantothenate--cysteine ligase (CTP) (EC 6.3.2.5). Genes: coaBC (OM33_00375, A0A0A7EHS3)
  N-[(R)-4-phosphopantothenoyl]-L-cysteine + H(+) = (R)-4'-phosphopantetheine + CO2 [RHEA:16793]
  (R)-4'-phosphopantothenate + L-cysteine + CTP = N-[(R)-4-phosphopantothenoyl]-L-cysteine + CMP + diphosphate + H(+) [RHEA:19397]
Step 4 of 5: pantetheine-phosphate adenylyltransferase (EC 2.7.7.3). Genes: coaD (OM33_06510, A0A0A7EE03)
  (R)-4'-phosphopantetheine + ATP + H(+) = 3'-dephospho-CoA + diphosphate [RHEA:19801]
Step 5 of 5: dephospho-CoA kinase (EC 2.7.1.24). Genes: coaE (OM33_13905, A0A0A7EJ65)
  3'-dephospho-CoA + ATP = ADP + CoA + H(+) [RHEA:18245]
